Organism: Strongyloides ratti. Proteins placed by automatic annotation (unreviewed entries).

Member: fructose-bisphosphatase (EC 3.1.3.11). Genes: SRAE_X000115900 (A0A090MMZ3)
  beta-D-fructose 1,6-bisphosphate + H2O = beta-D-fructose 6-phosphate + phosphate [RHEA:11064]
Member: triose-phosphate isomerase (EC 5.3.1.1). Genes: SRAE_1000028500 (A0A090L3C9)
  D-glyceraldehyde 3-phosphate = dihydroxyacetone phosphate [RHEA:18585]

Pathway: gluconeogenesis (carbohydrate biosynthesis) in Strongyloides ratti.
